Siroheme biosynthesis in Zygosaccharomyces mellis

Class: Porphyrin-containing compound metabolism. Proteins placed by automatic annotation (unreviewed entries).

Other members. Genes: MET8 (ZYGM_003082, A0A4C2E3X0)
